Organism: Anoxybacter fermentans DY22613, genome GCF_003991135.1 (Clostridia); 3 of 5 orthologous groups of one pathway present.

- XapA, Purine nucleoside phosphorylase (COG0005; EC 2.4.2.1): BBF96_RS08650 (WP_127016771.1, 271 aa)
  (1) a purine D-ribonucleoside + phosphate = a purine nucleobase + alpha-D-ribose 1-phosphate. (2) a purine 2'-deoxy-D-ribonucleoside + phosphate = a purine nucleobase + 2-deoxy-alpha-D-ribose 1-phosphate
- Apt, Adenine/guanine phosphoribosyltransferases (COG0503; EC 2.4.2.7): BBF96_RS06715 (WP_127016425.1, 170 aa), BBF96_RS14900 (WP_127017886.1, 276 aa)
  AMP + diphosphate = 5-phospho-alpha-D-ribose 1-diphosphate + adenine
- HptA, Hypoxanthine-guanine phosphoribosyltransferase (COG0634; EC 2.4.2.8): BBF96_RS15460 (WP_127017967.1, 185 aa)
  IMP + diphosphate = hypoxanthine + 5-phospho-alpha-D-ribose 1-diphosphate
Not found in this genome: DeoD (COG0813), Hpt1 (COG2236)

Pathway or system: Purine salvage.
